MapMan bin: Amino acid metabolism > biosynthesis > shikimate family
Species: Zoysia japonica ssp. nagirizaki
Database: MapMan bin assignment (PLAZA 5.0)
Identifier: 4.1.5
Parent bin: Amino acid metabolism > biosynthesis
Child terms with annotated genes: Amino acid metabolism > biosynthesis > shikimate family > shikimate pathway (10); Amino acid metabolism > biosynthesis > shikimate family > phenylalanine and tyrosine (16); Amino acid metabolism > biosynthesis > shikimate family > tryptophan (17)

Amino acid metabolism > biosynthesis > shikimate family > shikimate pathway (10):
- Zjn_sc00001.1.g03310.1.sm.mkhc
- Zjn_sc00002.1.g07750.1.sm.mkhc
- Zjn_sc00004.1.g11310.1.sm.mkhc
- Zjn_sc00005.1.g00110.1.sm.mkhc
- Zjn_sc00015.1.g04230.1.sm.mkhc
- Zjn_sc00044.1.g02110.1.am.mkhc
- Zjn_sc00050.1.g00530.1.sm.mkhc
- Zjn_sc00067.1.g02420.1.sm.mkhc
- Zjn_sc00153.1.g00310.1.am.mkhc
- Zjn_sc00200.1.g00130.1.sm.mkhc

Amino acid metabolism > biosynthesis > shikimate family > phenylalanine and tyrosine (16):
- Zjn_sc00006.1.g04220.1.am.mk
- Zjn_sc00008.1.g01060.1.sm.mk
- Zjn_sc00008.1.g07810.1.sm.mkhc
- Zjn_sc00009.1.g10940.1.sm.mkhc
- Zjn_sc00025.1.g02860.1.sm.mkhc
- Zjn_sc00040.1.g00790.1.sm.mkhc
- Zjn_sc00041.1.g01300.1.am.mk
- Zjn_sc00041.1.g01310.1.am.mk
- Zjn_sc00053.1.g00380.1.am.mk
- Zjn_sc00058.1.g03580.1.sm.mk
- Zjn_sc00068.1.g02670.1.sm.mk
- Zjn_sc00068.1.g02690.1.sm.mk
- Zjn_sc00086.1.g02780.1.sm.mkhc
- Zjn_sc00102.1.g01650.1.am.mk
- Zjn_sc00132.1.g00800.1.am.mkhc
- Zjn_sc00219.1.g00110.1.sm.mk

Amino acid metabolism > biosynthesis > shikimate family > tryptophan (17):
Zjn_sc00006.1.g01090.1.sm.mkhc, Zjn_sc00013.1.g07130.1.sm.mkhc, Zjn_sc00030.1.g02450.1.am.mkhc, Zjn_sc00063.1.g02720.1.sm.mkhc, Zjn_sc00030.1.g02490.1.sm.mkhc, Zjn_sc00003.1.g05690.1.sm.mkhc, Zjn_sc00003.1.g14030.1.sm.mkhc, Zjn_sc00013.1.g09020.1.sm.mk, Zjn_sc00107.1.g00760.1.sm.mk, Zjn_sc00013.1.g07140.1.sm.mkhc, Zjn_sc00095.1.g00400.1.sm.mkhc, Zjn_sc00051.1.g01050.1.am.mkhc, Zjn_sc00071.1.g01500.1.sm.mkhc, Zjn_sc00035.1.g00040.1.am.mkhc, Zjn_sc00013.1.g02390.1.am.mkhc, Zjn_sc00014.1.g07300.1.sm.mkhc, Zjn_sc00002.1.g16160.1.sm.mkhc
